L-leucine biosynthesis in Phytopseudomonas straminea

Class: Amino-acid biosynthesis. Proteins placed by automatic annotation (unreviewed entries).

Sub-pathway: L-leucine from 3-methyl-2-oxobutanoate
Step 1 of 4: 2-isopropylmalate synthase (EC 2.3.3.13). Genes: leuA (SAMN05216372_10341, A0A1I1U432), leuA (SAMN05216372_108184, A0A1I1XRV5)
  3-methyl-2-oxobutanoate + acetyl-CoA + H2O = (2S)-2-isopropylmalate + CoA + H(+) [RHEA:21524]
Step 2 of 4: 3-isopropylmalate dehydratase (EC 4.2.1.33). Genes: leuC (SAMN05216372_102487, A0A1I1TEX9), leuD (SAMN05216372_102486, A0A1I1TL13)
  (2R,3S)-3-isopropylmalate = (2S)-2-isopropylmalate [RHEA:32287]
Step 3 of 4: 3-isopropylmalate dehydrogenase (EC 1.1.1.85). Genes: leuB (SAMN05216372_102485, A0A1I1TEQ5)
  (2R,3S)-3-isopropylmalate + NAD(+) = 4-methyl-2-oxopentanoate + CO2 + NADH [RHEA:32271]
Step 4 of 4: branched-chain-amino-acid transaminase (EC 2.6.1.42). Genes: SAMN05216372_103113 (A0A1I1U6S5)
  L-leucine + 2-oxoglutarate = 4-methyl-2-oxopentanoate + L-glutamate [RHEA:18321]
  L-valine + 2-oxoglutarate = 3-methyl-2-oxobutanoate + L-glutamate [RHEA:24813]
  L-isoleucine + 2-oxoglutarate = (S)-3-methyl-2-oxopentanoate + L-glutamate [RHEA:24801]
